One subsystem of Path2Models BMID000000141591, a genome-scale metabolic model of Rickettsia montanensis (strain OSU 85-930): 4 reactions and 1 gene.
The model assigns no subsystems; reactions are grouped by the KEGG pathway of their KEGG reaction, so a group may be only a fragment of its pathway. Arrows are two-way because the pipeline did not curate directions.

1. L-Phenylalanine:2-oxoglutarate aminotransferase, EC 2.6.1.1, 2.6.1.24, 2.6.1.42, 2.6.1.5, 2.6.1.57, 2.6.1.58, 2.6.1.60, 2.6.1.7, 2.6.1.9
   2-oxoglutarate + L-phenylalanine ⇌ keto-phenylpyruvate + L-glutamate  (intracellular)
   Genes: MCI_04800

2. L-phenylalanine:NAD+ oxidoreductase (deaminating), EC 1.4.1.20, 1.4.1.9
   H2O + NAD(+) + L-phenylalanine ⇌ H(+) + NADH(2-) + NH4(+) + keto-phenylpyruvate  (intracellular)
   Genes: MCI_04800

3. L-Phenylalanine:oxygen oxidoreductase (deaminating), EC 1.4.3.2
   H2O + dioxygen + L-phenylalanine ⇌ NH4(+) + keto-phenylpyruvate + hydrogen peroxide  (intracellular)
   Genes: MCI_04800

4. L-phenylalanine:pyruvate aminotransferase, EC 2.6.1.58
   pyruvate + L-phenylalanine ⇌ keto-phenylpyruvate + L-alanine zwitterion  (intracellular)
   Genes: MCI_04800

Subsystem: Phenylalanine metabolism